Urea degradation in Marinobacter psychrophilus

Class: Nitrogen metabolism. Proteins placed by automatic annotation (unreviewed entries).

Sub-pathway: CO(2) and NH(3) from urea (urease route)
Step 1 of 1: urease (EC 3.5.1.5). Genes: ABA45_08985 (A0A0H4I0R9), ureA (ABA45_14240, A0A0H4I312), ureC (ABA45_08990, A0A0H4I4A6), ureC (ABA45_14230, A0A0H4I6N9), ureB (ABA45_14235, A0A0H4I9D4)
  urea + 2 H2O + H(+) = hydrogencarbonate + 2 NH4(+) [RHEA:20557]
